Leukotriene B4 biosynthesis in Cryptotermes secundus

Class: Lipid metabolism. Proteins placed by automatic annotation (unreviewed entries).

Member: leukotriene-A4 hydrolase (EC 3.3.2.6). Genes: LTA4H_3 (B7P43_G07969, A0A2J7RI89)
  leukotriene A4 + H2O = leukotriene B4 [RHEA:22324]
